# Pantothenate and CoA biosynthesis - Candidatus Atelocyanobacterium thalassa
KEGG pathway cyu00770
Organism: Candidatus Atelocyanobacterium thalassa (Prokaryotes > Bacteria > Cyanobacteriota > Atelocyanobacterium)
Derived from the reference map by orthology, which does not show that the pathway is active here.
Class: Metabolism > Metabolism of cofactors and vitamins

[Coenzyme A biosynthesis, pantothenate => CoA (module M00120, partly present)]
Step 1: Pantothenate => D-4'-Phosphopantothenate. ATP + Pantothenate <=> ADP + D-4'-Phosphopantothenate (R03018, EC 2.7.1.33). Catalysed by type III pantothenate kinase: UCYN_06360.
Step 2: D-4'-Phosphopantothenate => (R)-4'-Phosphopantothenoyl-L-cysteine. Reaction R04230 or R04231. No gene is listed for this step.
Step 3: (R)-4'-Phosphopantothenoyl-L-cysteine => Pantetheine 4'-phosphate. Reaction R03269. No gene is listed for this step.
Step 4: Pantetheine 4'-phosphate <=> Dephospho-CoA. ATP + Pantetheine 4'-phosphate <=> Diphosphate + Dephospho-CoA (R03035, EC 2.7.7.3). Catalysed by pantetheine-phosphate adenylyltransferase: UCYN_00860.
Step 5: Dephospho-CoA => CoA. ATP + Dephospho-CoA <=> ADP + CoA (R00130, EC 2.7.1.24). Catalysed by dephospho-CoA kinase: UCYN_02020.

[Further reactions]
  (R)-Pantoate + beta-Alanine => Pantothenate. ATP + (R)-Pantoate + beta-Alanine <=> AMP + Diphosphate + Pantothenate (R02473, EC 6.3.2.1). Catalysed by pantoate ligase / CMP/dCMP kinase: UCYN_03860.
  3-Aminopropanal => beta-Alanine. 3-Aminopropanal + NAD+ + H2O <=> beta-Alanine + NADH + H+ (R00904, EC 1.2.1.3). Catalysed by aldehyde dehydrogenase (NAD+): UCYN_10920.
  CoA + Apo-[acyl-carrier protein] => Acyl-carrier protein + Adenosine 3',5'-bisphosphate. CoA + Apo-[acyl-carrier protein] <=> Adenosine 3',5'-bisphosphate + Acyl-carrier protein (R01625, EC 2.7.8.-). Catalysed by 4'-phosphopantetheinyl transferase: UCYN_04840.
  Pantetheine => Pantetheine 4'-phosphate. ATP + Pantetheine <=> ADP + Pantetheine 4'-phosphate (R02971, EC 2.7.1.33). Catalysed by type III pantothenate kinase: UCYN_06360.
  N-((R)-Pantothenoyl)-L-cysteine => (R)-4'-Phosphopantothenoyl-L-cysteine. ATP + N-((R)-Pantothenoyl)-L-cysteine <=> ADP + (R)-4'-Phosphopantothenoyl-L-cysteine (R04391, EC 2.7.1.33). Catalysed by type III pantothenate kinase: UCYN_06360.
